Carbohydrate-active enzymes of one genome, by CAZy family (locus or protein name [GenBank protein]).
Glycoside Hydrolases (GH) in 28 proteins; GlycosylTransferases (GT) in 38 proteins; Polysaccharide Lyases (PL) in 3 proteins; Carbohydrate Esterases (CE) in 3 proteins; Carbohydrate-Binding Modules (CBM) in 11 proteins

GH3
  C8240_05165 [AVS73523.1]
GH5
  C8240_10510 [AVS76392.1]
GH5+CBM2
  C8240_13915 [AVS74938.1]
GH13
  C8240_14180 [AVS74972.1]
GH15
  C8240_18520 [AVS76533.1]
GH18
  C8240_15180 [AVS75149.1]
GH23
  C8240_16245 [AVS75325.1]
  C8240_18480 [AVS75710.1]
  C8240_10205 [AVS74343.1]
  C8240_02255 [AVS73031.1]
  C8240_05940 [AVS73657.1]
GH23+CBM50+CBM50
  C8240_11455 [AVS74543.1]
GH37
  C8240_13795 (TreF) [AVS74921.1]
GH43+CBM42
  C8240_13690 [AVS74905.1]
GH77+GH13
  C8240_10255 [AVS74349.1]
GH102
  C8240_20615 [AVS76070.1]
GH103
  C8240_08970 [AVS76358.1]
  C8240_13685 (MltB) [AVS74904.1]
GH104
  C8240_11120 (fragment) [AVS76410.1]
GH135
  C8240_04070 [AVS73336.1]
  C8240_04065 [AVS73335.1]
GH166+CE21
  C8240_04105 [AVS73343.1]
GHnc
  C8240_04820 [AVS73458.1]
  C8240_08145 (MltG) [AVS74004.1]
GT1
  C8240_20655 [AVS76076.1]
GT2
  C8240_01105 (fragment) [AVS72836.1]
  C8240_01110 (fragment) [AVS72837.1]
  C8240_05625 [AVS76299.1]
  C8240_17920 [AVS75611.1]
  C8240_06780 [AVS73782.1]
  C8240_00495 [AVS72741.1]
  C8240_03660 [AVS73262.1]
  C8240_18140 (fragment) [AVS75650.1]
  C8240_03650 [AVS73261.1]
GT2+GT4
  C8240_18145 [AVS75651.1]
GT4
  C8240_05200 (fragment) [AVS73528.1]
  C8240_01095 (fragment) [AVS72834.1]
  C8240_05215 [AVS73531.1]
  C8240_04555 [AVS73416.1]
  C8240_04080 [AVS73338.1]
  C8240_01100 (fragment) [AVS72835.1]
  C8240_03720 [AVS73274.1]
GT4+GT2
  C8240_03725 [AVS73275.1]
GT5
  C8240_10250 [AVS74348.1]
GT19
  C8240_07840 (LpxB) [AVS73959.1]
GT20
  C8240_18525 (OtsA) [AVS75717.1]
GT26
  C8240_04560 (fragment) [AVS76282.1]
GT28
  C8240_02940 (MurG) [AVS73145.1]
GT30
  C8240_10805 [AVS76401.1]
GT41
  C8240_20760 (fragment) [AVS76580.1]
  C8240_19675 [AVS75910.1]
GT51
  C8240_03030 (MtgA) [AVS73161.1]
  C8240_14560 (fragment) [AVS75035.1]
  C8240_03870 [AVS73300.1]
  C8240_12430 [AVS74703.1]
GT104
  C8240_07465 (fragment) [AVS76333.1]
  C8240_07460 (fragment) [AVS73895.1]
GT119
  C8240_02935 (FtsW) [AVS73144.1]
  C8240_03060 [AVS73166.1]
GT121
  C8240_01090 [AVS72833.1]
PL1
  C8240_15125 [AVS75139.1]
PL3
  C8240_14825 [AVS75084.1]
  C8240_02145 (fragment) [AVS73011.1]
CE4
  C8240_04605 (PuuE) [AVS73422.1]
CE11
  C8240_02970 [AVS73151.1]
CBM48+GH13
  C8240_10260 (TreZ) [AVS74350.1]
  C8240_10265 (GlgX) [AVS74351.1]
  C8240_14175 [AVS74971.1]
CBM50
  C8240_06360 [AVS73721.1]
  C8240_20815 [AVS76105.1]
  C8240_18280 [AVS75676.1]
CBM63+CBM2
  C8240_08245 [AVS74021.1]

The entry described above is Paracidovorax cattleyae CAT98_1.